Glycerolipid metabolism - Aurantimicrobium minutum
KEGG pathway amin00561
Organism: Aurantimicrobium minutum (Prokaryotes > Bacteria > Actinomycetota > Aurantimicrobium)
Projected from a reference pathway through KEGG orthologs, so not all of it need apply to this organism.
Only part of this genome's gene assignments is listed here.
Class: Metabolism > Lipid metabolism

Reactions:
* 1-Acyl-sn-glycerol 3-phosphate => Phosphatidate. Phosphatidate + CoA <=> 1-Acyl-sn-glycerol 3-phosphate + Acyl-CoA (R02241, EC 2.3.1.51). Catalysed by 1-acyl-sn-glycerol-3-phosphate acyltransferase: AUMI_13170, AUMI_16610.
* sn-Glycerol 3-phosphate => Glycerol. sn-Glycerol 3-phosphate + H2O <=> Glycerol + Orthophosphate (R00841, EC 3.1.3.21). Catalysed by glycerol-1-phosphatase: AUMI_17160.
* Glycerol => sn-Glycerol 3-phosphate. ATP + Glycerol <=> ADP + sn-Glycerol 3-phosphate (R00847, EC 2.7.1.30). Catalysed by glycerol kinase: AUMI_15720.
* 1,2-Diacyl-sn-glycerol => Phosphatidate. ATP + 1,2-Diacyl-sn-glycerol <=> ADP + Phosphatidate (R02240, EC 2.7.1.107). Catalysed by diacylglycerol kinase (ATP): AUMI_13110.
* D-Glyceraldehyde <=> D-Glycerate. D-Glyceraldehyde + NAD+ + H2O <=> D-Glycerate + NADH + H+ (R01752, EC 1.2.1.3). Catalysed by aldehyde dehydrogenase (NAD+): AUMI_18300, AUMI_19480.
* Glycerol <=> D-Glyceraldehyde. Glycerol + NADP+ <=> D-Glyceraldehyde + NADPH + H+ (R01041, EC 1.1.1.2). Catalysed by alcohol dehydrogenase (NADP+): AUMI_10120.
